Pathway: Ribosome - Streptococcus pantholopis
KEGG pathway spat03010
Organism: Streptococcus pantholopis (Prokaryotes > Bacteria > Bacilli > Streptococcus)
The steps and any description are KEGG's general ones. This genome's genes are matched to them by orthology.
Class: Genetic Information Processing > Translation

## Genes
* A0O21_07145: 16S ribosomal RNA [K01977]
* A0O21_07575: 16S ribosomal RNA [K01977]
* A0O21_07965: 16S ribosomal RNA [K01977]
* A0O21_09730: 16S ribosomal RNA [K01977]
* A0O21_10215: 16S ribosomal RNA [K01977]
* A0O21_07135: 23S ribosomal RNA [K01980]
* A0O21_07565: 23S ribosomal RNA [K01980]
* A0O21_07955: 23S ribosomal RNA [K01980]
* A0O21_09740: 23S ribosomal RNA [K01980]
* A0O21_10225: 23S ribosomal RNA [K01980]
* rrf (A0O21_07130): 5S ribosomal RNA [K01985]
* rrf (A0O21_07560): 5S ribosomal RNA [K01985]
* rrf (A0O21_07950): 5S ribosomal RNA [K01985]
* rrf (A0O21_09745): 5S ribosomal RNA [K01985]
* rrf (A0O21_10230): 5S ribosomal RNA [K01985]
* rpsA (A0O21_05045): 30S ribosomal protein S1 [K02945]
* A0O21_08895: 30S ribosomal protein S2 [K02967]
* A0O21_10105: 30S ribosomal protein S3 [K02982]
* A0O21_09490: 30S ribosomal protein S4 [K02986]
* A0O21_10160: 30S ribosomal protein S5 [K02988]
* A0O21_00770: 30S ribosomal protein S6 [K02990]
* A0O21_08610: 30S ribosomal protein S7 [K02992]
* A0O21_10145: 30S ribosomal protein S8 [K02994]
* A0O21_07970: 30S ribosomal protein S9 [K02996]
* A0O21_10070: 30S ribosomal protein S10 [K02946]
* A0O21_10195: 30S ribosomal protein S11 [K02948]
* A0O21_08615: 30S ribosomal protein S12 [K02950]
* A0O21_10190: 30S ribosomal protein S13 [K02952]
* rpsN (A0O21_10140): 30S ribosomal protein S14 [K02954]
* A0O21_08030: 30S ribosomal protein S15 [K02956]
* rpsP (A0O21_02025): 30S ribosomal protein S16 [K02959]
* A0O21_10120: 30S ribosomal protein S17 [K02961]
* A0O21_00780: 30S ribosomal protein S18 [K02963]
* A0O21_10095: 30S ribosomal protein S19 [K02965]
* A0O21_04745: 30S ribosomal protein S20 [K02968]
* A0O21_03420: 30S ribosomal protein S21 [K02970]
* A0O21_02185: 50S ribosomal protein L1 [K02863]
* rplB (A0O21_10090): 50S ribosomal protein L2 [K02886]
* A0O21_10075: 50S ribosomal protein L3 [K02906]
* A0O21_10080: 50S ribosomal protein L4 [K02926]
* A0O21_10135: 50S ribosomal protein L5 [K02931]
* A0O21_10150: 50S ribosomal protein L6 [K02933]
* A0O21_09505: 50S ribosomal protein L9 [K02939]
* A0O21_03870: 50S ribosomal protein L10 [K02864]
* A0O21_02180: 50S ribosomal protein L11 [K02867]
* rplL (A0O21_03875): 50S ribosomal protein L7/L12 [K02935]
* A0O21_07975: 50S ribosomal protein L13 [K02871]
* A0O21_10125: 50S ribosomal protein L14 [K02874]
* A0O21_10170: 50S ribosomal protein L15 [K02876]
* A0O21_10110: 50S ribosomal protein L16 [K02878]
* A0O21_10205: 50S ribosomal protein L17 [K02879]
* A0O21_10155: 50S ribosomal protein L18 [K02881]
* rplS (A0O21_03080): 50S ribosomal protein L19 [K02884]
* A0O21_03540: 50S ribosomal protein L20 [K02887]
* A0O21_01950: 50S ribosomal protein L21 [K02888]
* A0O21_10100: 50S ribosomal protein L22 [K02890]
* A0O21_10085: 50S ribosomal protein L23 [K02892]
* A0O21_10130: 50S ribosomal protein L24 [K02895]
* A0O21_01960: 50S ribosomal protein L27 [K02899]
* A0O21_07800: 50S ribosomal protein L28 [K02902]
* A0O21_10115: 50S ribosomal protein L29 [K02904]
* A0O21_10165: 50S ribosomal protein L30 [K02907]
* A0O21_03025: 50S ribosomal protein L31 [K02909]
* A0O21_09365: 50S ribosomal protein L32 [K02911]
* A0O21_09370: 50S ribosomal protein L33 [K02913]
* A0O21_00440: 50S ribosomal protein L34 [K02914]
* rpmI (A0O21_03535): 50S ribosomal protein L35 [K02916]
